Pathway: Terpenoid backbone biosynthesis - Parvularcula bermudensis
KEGG pathway pbr00900
Organism: Parvularcula bermudensis (Prokaryotes > Bacteria > Alphaproteobacteria > Parvularcula)
The steps and any description are KEGG's general ones. This genome's genes are matched to them by orthology.
Only part of this genome's gene assignments is listed here.
Class: Metabolism > Metabolism of terpenoids and polyketides

C5 isoprenoid biosynthesis, non-mevalonate pathway (module M00096, complete in this genome)
1. D-Glyceraldehyde 3-phosphate + Pyruvate <=> 1-Deoxy-D-xylulose 5-phosphate. Pyruvate + D-Glyceraldehyde 3-phosphate <=> 1-Deoxy-D-xylulose 5-phosphate + CO2 (R05636, EC 2.2.1.7). Catalysed by 1-deoxy-D-xylulose-5-phosphate synthase: PB2503_08749.
2. 1-Deoxy-D-xylulose 5-phosphate => 2-C-Methyl-D-erythritol 4-phosphate. 2-C-Methyl-D-erythritol 4-phosphate + NADP+ <=> 1-Deoxy-D-xylulose 5-phosphate + NADPH + H+ (R05688, EC 1.1.1.267). Catalysed by 1-deoxy-D-xylulose-5-phosphate reductoisomerase: PB2503_02457.
3. 2-C-Methyl-D-erythritol 4-phosphate => 4-(Cytidine 5'-diphospho)-2-C-methyl-D-erythritol. 2-C-Methyl-D-erythritol 4-phosphate + CTP <=> 4-(Cytidine 5'-diphospho)-2-C-methyl-D-erythritol + Diphosphate (R05633, EC 2.7.7.60). Catalysed by 2-C-methyl-D-erythritol 4-phosphate cytidylyltransferase / 2-C-methyl-D-erythritol 2,4-cyclodiphosphate synthase: PB2503_09349.
4. 4-(Cytidine 5'-diphospho)-2-C-methyl-D-erythritol => 2-Phospho-4-(cytidine 5'-diphospho)-2-C-methyl-D-erythritol. 4-(Cytidine 5'-diphospho)-2-C-methyl-D-erythritol + ATP <=> 2-Phospho-4-(cytidine 5'-diphospho)-2-C-methyl-D-erythritol + ADP (R05634, EC 2.7.1.148). Catalysed by 4-diphosphocytidyl-2-C-methyl-D-erythritol kinase: PB2503_09809.
5. 2-Phospho-4-(cytidine 5'-diphospho)-2-C-methyl-D-erythritol => 2-C-Methyl-D-erythritol 2,4-cyclodiphosphate. 2-Phospho-4-(cytidine 5'-diphospho)-2-C-methyl-D-erythritol <=> 2-C-Methyl-D-erythritol 2,4-cyclodiphosphate + CMP (R05637, EC 4.6.1.12). Catalysed by 2-C-methyl-D-erythritol 4-phosphate cytidylyltransferase / 2-C-methyl-D-erythritol 2,4-cyclodiphosphate synthase: PB2503_09349.
6. 2-C-Methyl-D-erythritol 2,4-cyclodiphosphate => 1-Hydroxy-2-methyl-2-butenyl 4-diphosphate. 2-C-Methyl-D-erythritol 2,4-cyclodiphosphate + 2 Reduced ferredoxin <=> 1-Hydroxy-2-methyl-2-butenyl 4-diphosphate + H2O + 2 Oxidized ferredoxin (R08689, EC 1.17.7.1). Catalysed by (E)-4-hydroxy-3-methylbut-2-enyl-diphosphate synthase: PB2503_10019. Alternatively: 1-Hydroxy-2-methyl-2-butenyl 4-diphosphate + H2O + Oxidized flavodoxin <=> 2-C-Methyl-D-erythritol 2,4-cyclodiphosphate + Reduced flavodoxin (R10859, EC 1.17.7.3). Catalysed by (E)-4-hydroxy-3-methylbut-2-enyl-diphosphate synthase: PB2503_10019.
7. 1-Hydroxy-2-methyl-2-butenyl 4-diphosphate => Isopentenyl diphosphate. 1-Hydroxy-2-methyl-2-butenyl 4-diphosphate + 2 Reduced ferredoxin + 2 H+ <=> Isopentenyl diphosphate + 2 Oxidized ferredoxin + H2O (R05884, EC 1.17.7.4). Catalysed by 4-hydroxy-3-methylbut-2-en-1-yl diphosphate reductase: PB2503_02232.
8. Isopentenyl diphosphate <=> Dimethylallyl diphosphate (R01123, EC 5.3.3.2). Catalysed by isopentenyl-diphosphate Delta-isomerase: PB2503_11214.

C10-C20 isoprenoid biosynthesis, bacteria (module M00364, complete in this genome)
1. Dimethylallyl diphosphate + Isopentenyl diphosphate => Geranyl diphosphate. Dimethylallyl diphosphate + Isopentenyl diphosphate <=> Diphosphate + Geranyl diphosphate (R01658, EC 2.5.1.1). Catalysed by farnesyl diphosphate synthase: PB2503_13064; geranylgeranyl diphosphate synthase, type II: PB2503_11209.
2. Geranyl diphosphate + Isopentenyl diphosphate => trans,trans-Farnesyl diphosphate. Geranyl diphosphate + Isopentenyl diphosphate <=> Diphosphate + trans,trans-Farnesyl diphosphate (R02003, EC 2.5.1.10). Catalysed by farnesyl diphosphate synthase: PB2503_13064; geranylgeranyl diphosphate synthase, type II: PB2503_11209.
3. trans,trans-Farnesyl diphosphate + Isopentenyl diphosphate => Geranylgeranyl diphosphate. trans,trans-Farnesyl diphosphate + Isopentenyl diphosphate <=> Diphosphate + Geranylgeranyl diphosphate (R02061, EC 2.5.1.29). Catalysed by geranylgeranyl diphosphate synthase, type II: PB2503_11209.

Further reactions
Acetyl-CoA <=> Acetoacetyl-CoA. 2 Acetyl-CoA <=> CoA + Acetoacetyl-CoA (R00238, EC 2.3.1.16, 2.3.1.9). Catalysed by acetyl-CoA C-acetyltransferase: PB2503_01572, PB2503_02042, PB2503_07062.
trans-Anhydromevalonate 5-phosphate => Isopentenyl phosphate. trans-Anhydromevalonate 5-phosphate <=> Isopentenyl phosphate + CO2 (R12895, EC 4.1.1.126). Catalysed by flavin prenyltransferase: PB2503_11759.
1-Hydroxy-2-methyl-2-butenyl 4-diphosphate => Dimethylallyl diphosphate. Dimethylallyl diphosphate + 2 Oxidized ferredoxin + H2O <=> 1-Hydroxy-2-methyl-2-butenyl 4-diphosphate + 2 Reduced ferredoxin + 2 H+ (R08210, EC 1.17.7.4). Catalysed by 4-hydroxy-3-methylbut-2-en-1-yl diphosphate reductase: PB2503_02232.
trans,trans-Farnesyl diphosphate => di-trans,poly-cis-Undecaprenyl diphosphate. trans,trans-Farnesyl diphosphate + 8 Isopentenyl diphosphate <=> di-trans,poly-cis-Undecaprenyl diphosphate + 8 Diphosphate (R06447, EC 2.5.1.31). Catalysed by undecaprenyl diphosphate synthase: PB2503_02477.
trans,trans-Farnesyl diphosphate => all-trans-Octaprenyl diphosphate. trans,trans-Farnesyl diphosphate + 5 Isopentenyl diphosphate <=> all-trans-Octaprenyl diphosphate + 5 Diphosphate (R09248, EC 2.5.1.90). Catalysed by octaprenyl-diphosphate synthase: PB2503_09819.

Modules complete in this genome
C10-C20 isoprenoid biosynthesis, bacteria (M00364)
C5 isoprenoid biosynthesis, non-mevalonate pathway (M00096)
